Organism: Ochrobactrum soli. Proteins placed by automatic annotation (unreviewed entries).

Member: anhydro-N-acetylmuramic acid kinase (EC 2.7.1.170). Genes: anmK (HKX02_20715, A0A849KLX1)
  1,6-anhydro-N-acetyl-beta-muramate + ATP + H2O = N-acetyl-D-muramate 6-phosphate + ADP + H(+) [RHEA:24952]

Pathway: peptidoglycan recycling (cell wall biogenesis) in Ochrobactrum soli.
